Ubiquinone and other terpenoid-quinone biosynthesis - Chitinophaga sp. MD30
KEGG pathway chim00130
Organism: Chitinophaga sp. MD30 (Prokaryotes > Bacteria > Bacteroidota > Chitinophaga)
The steps and any description are KEGG's general ones. This genome's genes are matched to them by orthology.
Class: Metabolism > Metabolism of cofactors and vitamins

Ubiquinone (UQ), also called coenzyme Q, and plastoquinone (PQ) are electron carriers in oxidative phosphorylation and photosynthesis, respectively. The quinoid nucleus of ubiquinone is derived from the shikimate pathway; 4-hydroxybenzoate is directly formed from chorismate in bacteria, while it can be formed from either chorismate or tyrosine in yeast. The following biosynthesis of terpenoid moiety involves reactions of prenylation, decarboxylation, and three hydroxylations alternating with three methylations. The order of these reactions are somewhat different between bacteria and yeast. Phylloquinone (vitamin K1), menaquinone (vitamin K2), and tocopherol (vitamin E) are fat-soluble vitamins. Phylloquinone is a compound present in all photosynthetic plants serving as a cofactor for photosystem I-mediated electron transport. Menaquinone is an obligatory component of the electron-transfer pathway in bacteria.

Menaquinone biosynthesis, futalosine pathway (module M00930, complete in this genome):
1. Chorismate => 3-[(1-Carboxyvinyl)oxy]benzoate. Chorismate <=> 3-[(1-Carboxyvinyl)oxy]benzoate + H2O (R10666, EC 4.2.1.151). Catalysed by chorismate dehydratase: CK934_19100.
2. 3-[(1-Carboxyvinyl)oxy]benzoate => 6-Amino-6-deoxyfutalosine. S-Adenosyl-L-methionine + 3-[(1-Carboxyvinyl)oxy]benzoate + H2O <=> 6-Amino-6-deoxyfutalosine + L-Methionine + HCO3- (R10667, EC 2.5.1.120). Catalysed by aminodeoxyfutalosine synthase: CK934_16475.
3. 6-Amino-6-deoxyfutalosine => Futalosine. 6-Amino-6-deoxyfutalosine + H2O <=> Futalosine + Ammonia (R10695, EC 3.5.4.40). Catalysed by aminodeoxyfutalosine deaminase: CK934_03150.
4. Futalosine => Dehypoxanthine futalosine. Futalosine + H2O <=> Dehypoxanthine futalosine + Hypoxanthine (R08587, EC 3.2.2.26). Catalysed by futalosine hydrolase: mqnB (CK934_28985).
5. Dehypoxanthine futalosine => Cyclic dehypoxanthine futalosine. Dehypoxanthine futalosine + S-Adenosyl-L-methionine <=> Cyclic dehypoxanthine futalosine + 5'-Deoxyadenosine + L-Methionine (R08588, EC 1.21.98.1). Catalysed by cyclic dehypoxanthinyl futalosine synthase: mqnC (CK934_04605).
6. Cyclic dehypoxanthine futalosine => 1,4-Dihydroxy-6-naphthoate. Cyclic dehypoxanthine futalosine <=> 1,4-Dihydroxy-6-naphthoate + Glycerone (R08589, EC 4.1.99.29). Catalysed by 5,8-dihydroxy-2-naphthoate synthase: CK934_28990.

Further reactions:
1,4-Dihydroxy-2-naphthoyl-CoA => 1,4-Dihydroxy-2-naphthoate. 1,4-Dihydroxy-2-naphthoyl-CoA + H2O <=> 1,4-Dihydroxy-2-naphthoate + CoA (R07262, EC 3.1.2.28). Catalysed by 1,4-dihydroxy-2-naphthoyl-CoA hydrolase: CK934_25025.
4-Hydroxybenzoate + all-trans-Polyprenyl diphosphate => 4-Hydroxy-3-polyprenylbenzoate. all-trans-Polyprenyl diphosphate + 4-Hydroxybenzoate <=> 4-Hydroxy-3-polyprenylbenzoate + Diphosphate (R05000, EC 2.5.1.39). Catalysed by 4-hydroxybenzoate polyprenyltransferase: CK934_11275.
2-Methoxy-6-all-trans-polyprenyl-1,4-benzoquinol => 5-Methoxy-2-methyl-3-(all-trans-polyprenyl)benzene-1,4-diol. S-Adenosyl-L-methionine + 2-Methoxy-6-all-trans-polyprenyl-1,4-benzoquinol <=> S-Adenosyl-L-homocysteine + 5-Methoxy-2-methyl-3-(all-trans-polyprenyl)benzene-1,4-diol (R09737, EC 2.1.1.201). Catalysed by demethylmenaquinone methyltransferase / 2-methoxy-6-polyprenyl-1,4-benzoquinol methylase: CK934_00460.
Demethylmenaquinol => Menaquinol. Demethylmenaquinol + S-Adenosyl-L-methionine <=> Menaquinol + S-Adenosyl-L-homocysteine (R09736, EC 2.1.1.163). Catalysed by demethylmenaquinone methyltransferase / 2-methoxy-6-polyprenyl-1,4-benzoquinol methylase: CK934_00460.
4-Hydroxy-3-polyprenylbenzoate => 2-Polyprenylphenol. 2-Polyprenylphenol + CO2 <=> 4-Hydroxy-3-polyprenylbenzoate (R04985, EC 4.1.1.98). Catalysed by flavin prenyltransferase: CK934_12970.
Phylloquinone => Phylloquinol. Phylloquinone + NADH + H+ <=> Phylloquinol + NAD+ (R03816, EC 1.6.5.2). Catalysed by NAD(P)H dehydrogenase (quinone): CK934_08545, CK934_26100.
Menaquinone => Menaquinol. Menaquinone + H+ + NADH <=> Menaquinol + NAD+ (R02964, EC 1.6.5.2). Catalysed by NAD(P)H dehydrogenase (quinone): CK934_08545, CK934_26100.
3-(4-Hydroxyphenyl)pyruvate => Homogentisate. 3-(4-Hydroxyphenyl)pyruvate + Oxygen <=> Homogentisate + CO2 (R02521, EC 1.13.11.27). Catalysed by 4-hydroxyphenylpyruvate dioxygenase: hppD (CK934_22935).
2-Polyprenyl-6-methoxy-1,4-benzoquinone + S-Adenosyl-L-methionine <=> 2-Polyprenyl-3-methyl-6-methoxy-1,4-benzoquinone + S-Adenosyl-L-homocysteine (R08774). Catalysed by demethylmenaquinone methyltransferase / 2-methoxy-6-polyprenyl-1,4-benzoquinol methylase: CK934_00460.

Compounds on the reference map, across all species:
L-Tyrosine; 4-Hydroxybenzoate; p-Coumaroyl-CoA; Chorismate; Geranyl diphosphate; Geranylgeranyl diphosphate; Ubiquinol; Ubiquinone; trans-Cinnamate; Homogentisate; 4-Coumarate; Menaquinone; Isochorismate; 3-(4-Hydroxyphenyl)pyruvate; Phylloquinone; alpha-Tocopherol; gamma-Tocopherol; 2-Succinylbenzoate; 4-Hydroxybenzoyl-CoA; 2-Succinylbenzoyl-CoA; Phylloquinol; 1,4-Dihydroxy-2-naphthoate; (R)-3-(4-Hydroxyphenyl)lactate; 4-(beta-D-Glucosyloxy)benzoate; all-trans-Nonaprenyl diphosphate; Phytyl diphosphate; 2-Polyprenylphenol; (1R,6R)-6-Hydroxy-2-succinylcyclohexa-2,4-diene-1-carboxylate; Menaquinol; all-trans-Polyprenyl diphosphate; 4-Hydroxy-3-polyprenylbenzoate; Vitamin K1 epoxide; Spirodilactone; Geranylhydroquinone; 2-Phytyl-1,4-naphthoquinone; delta-Tocopherol; beta-Tocopherol; alpha-Tocotrienol; beta-Tocotrienol; gamma-Tocotrienol; delta-Tocotrienol; 1,4-Dihydroxy-2-naphthoyl-CoA; 2-Methyl-6-phytylquinol; 2,3-Dimethyl-5-phytylquinol; 2-Succinyl-5-enolpyruvyl-6-hydroxy-3-cyclohexene-1-carboxylate; Plastoquinol-9; Futalosine; Dehypoxanthine futalosine; Cyclic dehypoxanthine futalosine; 1,4-Dihydroxy-6-naphthoate; Shikonin; 2-Polyprenyl-6-hydroxyphenol; 2-Polyprenyl-6-methoxyphenol; 3,4-Dihydroxy-5-polyprenylbenzoate; 3-Methoxy-4-hydroxy-5-polyprenylbenzoate; 2-Polyprenyl-3-methyl-6-methoxy-1,4-benzoquinone; 2-Polyprenyl-3-methyl-5-hydroxy-6-methoxy-1,4-benzoquinone; 2-Methyl-6-solanyl-1,4-benzoquinol; Geranyl-hydroxybenzoate; 3''-Hydroxy-geranylhydroquinone; Deoxyshikonin; Dihydroechinofuran; Dihydroshikonofuran; Demethylmenaquinol; 2-Methoxy-6-all-trans-polyprenyl-1,4-benzoquinol; 5-Methoxy-2-methyl-3-(all-trans-polyprenyl)benzene-1,4-diol; 2,3-Epoxymenaquinone; 6-Geranylgeranyl-2-methylbenzene-1,4-diol; 6-Geranylgeranyl-2,3-dimethylbenzene-1,4-diol; 3-[(1-Carboxyvinyl)oxy]benzoate; 6-Amino-6-deoxyfutalosine; Demethylphylloquinol; 3-Demethylubiquinol; 2-Carboxy-1,4-naphthoquinone

Modules complete in this genome:
Menaquinone biosynthesis, futalosine pathway (M00930)

Related pathways:
Oxidative phosphorylation; Phenylalanine, tyrosine and tryptophan biosynthesis; Terpenoid backbone biosynthesis
